EMBL GEMs Sphingomonas astaxanthinifaciens DSM 22298: Murein Recycling
Organism: Sphingomonas astaxanthinifaciens DSM 22298
25 reactions and 16 genes.
The model file names no subsystems; reactions are grouped by the subsystem or pathway that their identifiers have in BiGG, VMH, KEGG or MetaCyc, so a group may be only a fragment of its pathway.

reaction | equation | compartment | EC | gene rule | PMID
MDDEP4pp: Murein D,D-endopeptidase (murein4px4px4p) (periplasm) | H2O + Three disacharide linked murein units (tetrapeptide crosslinked tetrapeptide (A2pm->D-ala) & tetrapeptide corsslinked tetrapeptide (A2pm->D-ala)) (middle of chain) → Three disacharide linked murein units (tetrapeptide crosslinked tetrapeptide (A2pm->D-ala), one uncrosslinked tetrapaptide) (middle of chain) | periplasm | - | - | -
MLTGY4pp: Murein lytic transglycosylase (murein4px4p4p) (periplasm) | Three disacharide linked murein units (tetrapeptide crosslinked tetrapeptide (A2pm->D-ala), one uncrosslinked tetrapaptide) (middle of chain) → N-Acetyl-D-glucosamine(anhydrous)N-Acetylmuramyl-tetrapeptide + Two disacharide linked murein units, tetrapeptide corsslinked tetrapeptide (A2pm->D-ala) (middle of chain) | periplasm | - | WP_084184239.1 or WP_084184258.1 or WP_084184524.1 or WP_084184664.1 | -
AGM4PApp: N-Acetyl-D-glucosamine(anhydrous)N-Acetylmuramyl-tetrapeptide amidase (periplasm) | N-Acetyl-D-glucosamine(anhydrous)N-Acetylmuramyl-tetrapeptide + H2O → L-alanine-D-glutamate-meso-2,6-diaminoheptanedioate-D-alanine + N-Acetyl-D-glucosamine(anhydrous)N-Acetylmuramic acid | periplasm | - | WP_051676371.1 | -
4PEPTabcpp: Tetrapeptide (LalaDgluMdapDala) transport via ABC system (periplasm) | ATP [cytosol] + H2O [cytosol] + L-alanine-D-glutamate-meso-2,6-diaminoheptanedioate-D-alanine [periplasm] → L-alanine-D-glutamate-meso-2,6-diaminoheptanedioate-D-alanine [cytosol] + ADP [cytosol] + H+ [cytosol] + Phosphate [cytosol] | several | - | - | -
4PCP: Tetrapeptide L,D-carboxypeptidase | L-alanine-D-glutamate-meso-2,6-diaminoheptanedioate-D-alanine + H2O → L-alanine-D-glutamate-meso-2,6-diaminoheptanedioate + D-Alanine | cytosol | - | WP_029940149.1 | -
UM3PL: UDP-N-acetylmuramate:L-alanyl-gamma-D-glutamyl-meso-diaminopimelate ligase | L-alanine-D-glutamate-meso-2,6-diaminoheptanedioate + ATP + UDP-N-acetylmuramate → ADP + H+ + Phosphate + UDP-N-acetylmuramoyl-L-alanyl-D-gamma-glutamyl-meso-2,6-diaminopimelate | cytosol | - | - | -
AGMt2pp: GlcNAc-anhMurNAc transport in via proton symport (periplasm) | N-Acetyl-D-glucosamine(anhydrous)N-Acetylmuramic acid [periplasm] + H+ [periplasm] → N-Acetyl-D-glucosamine(anhydrous)N-Acetylmuramic acid [cytosol] + H+ [cytosol] | several | - | WP_029940127.1 | -
AGMH: N-Acetyl-D-glucosamine(anhydrous)N-Acetylmuramyl beta -1,4-N-acetylglucosaminidase | N-Acetyl-D-glucosamine(anhydrous)N-Acetylmuramic acid + H2O → N-Acetyl-D-glucosamine + 1,6-anhydrous-N-Acetylmuramate | cytosol | - | WP_029941240.1 or WP_037504279.1 | -
ACGAMK: N-acetylglucosamine kinase | N-Acetyl-D-glucosamine + ATP → N-Acetyl-D-glucosamine 6-phosphate + ADP + H+ | cytosol | 2.7.1.59 | - | -
ANHMK: 1,6-anhydrous-N-Acetylmuramate kinase | 1,6-anhydrous-N-Acetylmuramate + ATP + H2O → N-acetylmuramate 6-phosphate + ADP + H+ | cytosol | - | - | -
AGM4Pt2pp: GlcNAc-anhMurNAc tetrapeptide transport in via proton symport (periplasm) | N-Acetyl-D-glucosamine(anhydrous)N-Acetylmuramyl-tetrapeptide [periplasm] + H+ [periplasm] → N-Acetyl-D-glucosamine(anhydrous)N-Acetylmuramyl-tetrapeptide [cytosol] + H+ [cytosol] | several | - | WP_029940127.1 | -
AGM4PA: N-Acetyl-D-glucosamine(anhydrous)N-Acetylmuramyl-tetrapeptide amidase | N-Acetyl-D-glucosamine(anhydrous)N-Acetylmuramyl-tetrapeptide + H2O → L-alanine-D-glutamate-meso-2,6-diaminoheptanedioate-D-alanine + N-Acetyl-D-glucosamine(anhydrous)N-Acetylmuramic acid | cytosol | - | WP_029942321.1 | -
AGM4PCP: N-Acetyl-D-glucosamine(anhydrous)N-Acetylmuramyl-tetrapeptide L,D-carboxypeptidase | N-Acetyl-D-glucosamine(anhydrous)N-Acetylmuramyl-tetrapeptide + H2O → D-Alanine + N-Acetyl-D-glucosamine(anhydrous)N-Acetylmuramyl-tripeptide | cytosol | - | WP_029940149.1 | -
AGM3PA: N-Acetyl-D-glucosamine(anhydrous)N-Acetylmuramyl-tripeptide amidase | N-Acetyl-D-glucosamine(anhydrous)N-Acetylmuramyl-tripeptide + H2O → L-alanine-D-glutamate-meso-2,6-diaminoheptanedioate + N-Acetyl-D-glucosamine(anhydrous)N-Acetylmuramic acid | cytosol | - | WP_029942321.1 | -
AGM3PH: N-Acetyl-D-glucosamine(anhydrous)N-Acetylmuramyl-tripeptide beta -1,4-N-acetylglucosaminidase | N-Acetyl-D-glucosamine(anhydrous)N-Acetylmuramyl-tripeptide + H2O → N-Acetyl-D-glucosamine + 1,6-anhydrous-N-Acetylmuramyl-tripeptide | cytosol | - | WP_029941240.1 or WP_037504279.1 | -
AM3PA: Anhydrous-N-Acetylmuramyl-tripeptide amidase | 1,6-anhydrous-N-Acetylmuramyl-tripeptide + H2O → L-alanine-D-glutamate-meso-2,6-diaminoheptanedioate + 1,6-anhydrous-N-Acetylmuramate | cytosol | - | WP_029942321.1 | -
AGM4PH: N-Acetyl-D-glucosamine(anhydrous)N-Acetylmuramyl-tetrapeptide beta -1,4-N-acetylglucosaminidase | N-Acetyl-D-glucosamine(anhydrous)N-Acetylmuramyl-tetrapeptide + H2O → N-Acetyl-D-glucosamine + 1,6-anhydrous-N-Acetylmuramyl-tetrapeptide | cytosol | - | WP_029941240.1 or WP_037504279.1 | -
AM4PA: Anhydrous-N-Acetylmuramyl-tetrapeptide amidase | 1,6-anhydrous-N-Acetylmuramyl-tetrapeptide + H2O → L-alanine-D-glutamate-meso-2,6-diaminoheptanedioate-D-alanine + 1,6-anhydrous-N-Acetylmuramate | cytosol | - | WP_029942321.1 | -
AM4PCP: Anhydrous-N-Acetylmuramyl-tetrapeptide L,D-carboxypeptidase | 1,6-anhydrous-N-Acetylmuramyl-tetrapeptide + H2O → D-Alanine + 1,6-anhydrous-N-Acetylmuramyl-tripeptide | cytosol | - | WP_029940149.1 | -
MDDEP1pp: Murein D,D-endopeptidase (murein4px4p) (periplasm) | H2O + Two disacharide linked murein units, tetrapeptide corsslinked tetrapeptide (A2pm->D-ala) (middle of chain) → Two linked disacharide tetrapeptide murein units (uncrosslinked, middle of chain) | periplasm | - | - | -
MLTGY1pp: Murein lytic transglycosylase (murein4p4p) (periplasm) | Two linked disacharide tetrapeptide murein units (uncrosslinked, middle of chain) → 2 N-Acetyl-D-glucosamine(anhydrous)N-Acetylmuramyl-tetrapeptide | periplasm | - | WP_084184239.1 or WP_084184258.1 or WP_084184524.1 or WP_084184664.1 | -
MLDEP2pp: Murein L,D-endopeptidase (murein5px3p) (periplasm) | H2O + Two disacharide linked murein units, pentapeptide corsslinked tripeptide (A2pm->A2pm) (middle of chain) → Two linked disacharide pentapeptide and tripeptide murein units (uncrosslinked, middle of chain) | periplasm | - | WP_029939973.1 or WP_029941244.1 or WP_029941824.1 or WP_051676373.1 or WP_051676657.1 or WP_051676763.1 | -
MLTGY2pp: Murein lytic transglycosylase (murein4p3p) (periplasm) | Two linked disacharide tetrapeptide and tripeptide murein units (uncrosslinked, middle of chain) → N-Acetyl-D-glucosamine(anhydrous)N-Acetylmuramyl-tripeptide + N-Acetyl-D-glucosamine(anhydrous)N-Acetylmuramyl-tetrapeptide | periplasm | - | WP_084184239.1 or WP_084184258.1 or WP_084184524.1 or WP_084184664.1 | -
AGM3Pt2pp: GlcNAc-anhMurNAc tripeptide transport in via proton symport (periplasm) | N-Acetyl-D-glucosamine(anhydrous)N-Acetylmuramyl-tripeptide [periplasm] + H+ [periplasm] → N-Acetyl-D-glucosamine(anhydrous)N-Acetylmuramyl-tripeptide [cytosol] + H+ [cytosol] | several | - | WP_029940127.1 | -
MLTGY3pp: Murein lytic transglycosylase (murein3p3p) (periplasm) | Two linked disacharide tripeptide murein units (uncrosslinked, middle of chain) → 2 N-Acetyl-D-glucosamine(anhydrous)N-Acetylmuramyl-tripeptide | periplasm | - | WP_084184239.1 or WP_084184258.1 or WP_084184524.1 or WP_084184664.1 | -

Genes: WP_029940149.1, WP_029942321.1, WP_029941240.1, WP_037504279.1, WP_029940127.1, WP_051676371.1, WP_029939973.1, WP_029941244.1, WP_029941824.1, WP_051676373.1, WP_051676657.1, WP_051676763.1, WP_084184239.1, WP_084184258.1, WP_084184524.1, WP_084184664.1